One subsystem of EMBL GEMs Candidatus Vesicomyosocius okutanii HA, a genome-scale metabolic model of Candidatus Vesicomyosocius okutanii HA: 5 reactions and 5 genes.
The model file names no subsystems; reactions are grouped by the subsystem or pathway that their identifiers have in BiGG, VMH, KEGG or MetaCyc, so a group may be only a fragment of its pathway.

1. Alanine racemase, EC 5.1.1.1
   L-Alanine <-> D-Alanine  (cytosol)
   Genes: WP_011929996.1

2. L-alanine transaminase, EC 2.6.1.2
   2-Oxoglutarate + L-Alanine <-> L-Glutamate + Pyruvate  (cytosol)
   Genes: WP_011929428.1

3. Aspartate transaminase, EC 2.6.1.1
   2-Oxoglutarate + L-Aspartate <-> L-Glutamate + Oxaloacetate  (cytosol)
   Genes: WP_011929787.1

4. Asparagine synthase (glutamine-hydrolysing), EC 6.3.5.4
   L-Aspartate + ATP + L-Glutamine + H2O -> AMP + L-Asparagine + L-Glutamate + H+ + Diphosphate  (cytosol)
   Genes: WP_011929746.1

5. L-aspartate oxidase, EC 1.4.3.2
   L-Aspartate + H2O + O2 -> Hydrogen peroxide + Ammonium + Oxaloacetate  (cytosol)
   Genes: WP_011930241.1

Genes: WP_011929996.1, WP_011929428.1, WP_011929746.1, WP_011930241.1, WP_011929787.1

Subsystem: Alanine and Aspartate Metabolism